Vesicle trafficking > multi-pathway trafficking regulation > target membrane fusion > SNARE membrane fusion complexes > Qb-type SNARE components > VTI-group component
Marchantia polymorpha, MapMan bin assignment (MapMan store resource 538)

Identifier: 22.5.3.1.2.1
Parent bin: Vesicle trafficking > multi-pathway trafficking regulation > target membrane fusion > SNARE membrane fusion complexes > Qb-type SNARE components

Genes assigned to this bin (1):
- mapoly0019s0067
